MapMan bin: Protein biosynthesis > mRNA quality control > NGD No-Go Decay
Species: Carica papaya
Database: MapMan bin assignment (PLAZA 5.0)
Identifier: 17.3.3
Parent bin: Protein biosynthesis > mRNA quality control
Child terms with annotated genes: Protein biosynthesis > mRNA quality control > NGD No-Go Decay > DOM34-HBS1 aberrant mRNA detection complex (2); Protein biosynthesis > mRNA quality control > NGD No-Go Decay > Ribosome-associated Quality Control (RQC) complex (3); Protein biosynthesis > mRNA quality control > NGD No-Go Decay > peptidyl-tRNA hydrolase (VMS1) (1)

Protein biosynthesis > mRNA quality control > NGD No-Go Decay > DOM34-HBS1 aberrant mRNA detection complex (2):
Cpa.g.sc23.2, Cpa.g.sc123.22

Protein biosynthesis > mRNA quality control > NGD No-Go Decay > Ribosome-associated Quality Control (RQC) complex (3):
- Cpa.g.sc1043.2
- Cpa.g.sc146.72
- Cpa.g.sc2.338

Protein biosynthesis > mRNA quality control > NGD No-Go Decay > peptidyl-tRNA hydrolase (VMS1) (1):
- Cpa.g.sc18.138
